# Nitrogen metabolism - Acetobacter ghanensis
KEGG pathway aghn00910
Organism: Acetobacter ghanensis (Prokaryotes > Bacteria > Alphaproteobacteria > Acetobacter)
Genes are placed on KEGG's reference pathway by orthology. The organism may not use every step.
Only part of this genome's gene assignments is listed here.
Class: Metabolism > Energy metabolism

Reactions
- Ammonia => L-Glutamine. ATP + L-Glutamate + Ammonia <=> ADP + Orthophosphate + L-Glutamine (R00253, EC 6.3.1.2). Catalysed by glutamine synthetase: glnA (AGA_1126).
